Organism: Oryza sativa ssp. indica
Source: MapMan bin assignment (PLAZA 5.0)

Genes assigned to this bin (3):
- OsR498G1018975400.01
- OsR498G1018978600.01
- OsR498G1018978000.01

MapMan bin: Vesicle trafficking > endocytic trafficking > ubiquitylated cargo adaptation > cargo deubiquitination > deubiquitinase recruiting protein (BRO1)
Identifier: 22.4.3.2.2
Parent bin: Vesicle trafficking > endocytic trafficking > ubiquitylated cargo adaptation > cargo deubiquitination
